One subsystem of AGORA2 Sphingosinicella microcystinivorans DSM 19791, a genome-scale metabolic model of Sphingosinicella microcystinivorans DSM 19791, version 2.01: 24 reactions and 27 genes.

1. 5-deoxyadenosine nuclosidase
   5-Deoxyadenosine + H2O → 5-deoxyribose + Adenine  (cytosol)

2. acetylornithine transaminase, EC 2.6.1.11
   N(2)-acetyl-L-ornithine + 2-Oxoglutarate ⇌ 2-acetamido-5-oxopentanoate + L-glutamate  (cytosol)
   Genes: Sphingosinicella_microcystinivorans_DSM_19791__.RAST.CDS.1719

3. glutamate 5-kinase, EC 2.7.2.11
   ATP + L-glutamate → ADP + L-Glutamate 5-phosphate  (cytosol)
   Genes: Sphingosinicella_microcystinivorans_DSM_19791__.RAST.CDS.475

4. Glutamate-5-semialdehyde dehydrogenase, reversible, EC 1.2.1.41
   L-Glutamate 5-phosphate + H+ + NADPH ⇌ L-Glutamate 5-semialdehyde + NADP+ + phosphate  (cytosol)
   Genes: Sphingosinicella_microcystinivorans_DSM_19791__.RAST.CDS.474

5. ornithine transacetylase, EC 2.3.1.35
   N(2)-acetyl-L-ornithine + L-glutamate ⇌ N-acetyl-L-glutamate(2-) + Ornithine  (cytosol)
   Genes: Sphingosinicella_microcystinivorans_DSM_19791__.RAST.CDS.196

6. acetylglutamate kinase, EC 2.7.2.8
   N-acetyl-L-glutamate(2-) + ATP → N-acetyl-L-gamma-glutamyl phosphate(3-) + ADP  (cytosol)
   Genes: Sphingosinicella_microcystinivorans_DSM_19791__.RAST.CDS.2400 or Sphingosinicella_microcystinivorans_DSM_19791__.RAST.CDS.3399

7. ornithine cyclodeaminase, EC 4.3.1.12
   Ornithine → Ammonium + L-proline  (cytosol)
   Genes: Sphingosinicella_microcystinivorans_DSM_19791__.RAST.CDS.885 or Sphingosinicella_microcystinivorans_DSM_19791__.RAST.CDS.485 or Sphingosinicella_microcystinivorans_DSM_19791__.RAST.CDS.2096

8. L-ProlineNADP+ 5-oxidoreductase, EC 1.5.1.2
   NADP+ + L-proline ⇌ 1-Pyrroline-5-carboxylate + 2 H+ + NADPH  (cytosol)
   Genes: Sphingosinicella_microcystinivorans_DSM_19791__.RAST.CDS.3050

9. L-Proline,2-oxoglutarate:oxygen oxidoreductase (4-hydroxylating), EC 1.14.11.2
   2-Oxoglutarate + O2 + L-proline → trans-4-hydroxy-L-proline + CO2 + Succinate  (cytosol)
   Genes: Sphingosinicella_microcystinivorans_DSM_19791__.RAST.CDS.753

10. Proline dehydrogenase (trans-4-Hydroxy-L-proline), EC 1.5.99.8
   trans-4-hydroxy-L-proline + FAD ⇌ L-1-Pyrroline-3-hydroxy-5-carboxylate + FADH2 + H+  (cytosol)
   Genes: Sphingosinicella_microcystinivorans_DSM_19791__.RAST.CDS.1267

11. L-ProlineNAD+ 5-Oxidoreductase, EC 1.5.1.2, 1.5.99.8
   NAD+ + L-proline → 1-Pyrroline-5-carboxylate + 2 H+ + NADH  (cytosol)
   Genes: Sphingosinicella_microcystinivorans_DSM_19791__.RAST.CDS.3050

12. Proline Dehydrogenase, EC 1.5.-.-, 1.5.99.8
   FAD + L-proline → 1-Pyrroline-5-carboxylate + FADH2 + H+  (cytosol)
   Genes: Sphingosinicella_microcystinivorans_DSM_19791__.RAST.CDS.1267

13. ornithine transaminase, EC 2.6.1.13
   2-Oxoglutarate + Ornithine → L-Glutamate 5-semialdehyde + L-glutamate  (cytosol)

14. Agmantine deiminase, EC 3.5.3.12
   agmatinium(2+) + H2O → N-Carbamoylputrescine + Ammonium  (cytosol)
   Genes: Sphingosinicella_microcystinivorans_DSM_19791__.RAST.CDS.1631

15. Arginine deiminase, EC 3.5.3.6
   L-arginine + H2O → L-citrulline + Ammonium  (cytosol)

16. Arginine succinyltransferase, EC 2.3.1.109
   L-arginine + Succinyl-CoA → CoA + H+ + N2-Succinyl-L-arginine  (cytosol)
   Genes: Sphingosinicella_microcystinivorans_DSM_19791__.RAST.CDS.1718 or Sphingosinicella_microcystinivorans_DSM_19791__.RAST.CDS.2796

17. Succinylarginine dihydrolase, EC 2.6.1.69
   2 H2O + 2 H+ + N2-Succinyl-L-arginine → CO2 + 2 Ammonium + N2-Succinyl-L-ornithine  (cytosol)
   Genes: Sphingosinicella_microcystinivorans_DSM_19791__.RAST.CDS.2794

18. Carbamate kinase, EC 2.7.2.2
   ATP + CO2 + Ammonium ⇌ ADP + Carbamoyl phosphate + 2 H+  (cytosol)

19. L-Erythro-4-Hydroxyglutamate:2-Oxoglutarate Aminotransferase, EC 2.6.1.1
   2-Oxoglutarate + erythro-4-hydroxy-L-glutamate(1-) → 4-hydroxy-2-oxoglutarate(2-) + L-glutamate  (cytosol)
   Genes: Sphingosinicella_microcystinivorans_DSM_19791__.RAST.CDS.2031 or Sphingosinicella_microcystinivorans_DSM_19791__.RAST.CDS.1794 or Sphingosinicella_microcystinivorans_DSM_19791__.RAST.CDS.838 or Sphingosinicella_microcystinivorans_DSM_19791__.RAST.CDS.606 or Sphingosinicella_microcystinivorans_DSM_19791__.RAST.CDS.1707

20. 5-Methylthioadenosine Phosphorylase, EC 2.4.2.28
   5-Methylthioadenosine + phosphate → 5-Methylthio-5-deoxy-D-ribose 1-phosphate + Adenine  (cytosol)
   Genes: Sphingosinicella_microcystinivorans_DSM_19791__.RAST.CDS.2185

21. 5-Methylthioribose-1-Phosphate Isomerase, EC 5.3.1.23
   5-Methylthio-5-deoxy-D-ribose 1-phosphate ⇌ 5-Methylthio-5-deoxy-D-ribulose 1-phosphate  (cytosol)
   Genes: Sphingosinicella_microcystinivorans_DSM_19791__.RAST.CDS.2100

22. 5-Methylthio-5-Deoxy-D-Ribulose 1-Phosphate Dehydratase, EC 4.2.1.109
   5-Methylthio-5-deoxy-D-ribulose 1-phosphate → 2,3-diketo-5-methylthio-1-phosphopentane + H2O  (cytosol)
   Genes: Sphingosinicella_microcystinivorans_DSM_19791__.RAST.CDS.2103

23. 5-methylthioribose kinase, EC 2.7.1.100
   5-Methylthio-D-ribose + ATP → 5-Methylthio-5-deoxy-D-ribose 1-phosphate + ADP + H+  (cytosol)
   Genes: Sphingosinicella_microcystinivorans_DSM_19791__.RAST.CDS.2204

24. Succinylglutamic semialdehyde dehydrogenase, EC 1.2.1.71
   H2O + NAD+ + N2-Succinyl-L-glutamate 5-semialdehyde → 2 H+ + NADH + N2-Succinyl-L-glutamate  (cytosol)
   Genes: Sphingosinicella_microcystinivorans_DSM_19791__.RAST.CDS.2795 or Sphingosinicella_microcystinivorans_DSM_19791__.RAST.CDS.1717

Subsystem: Arginine and proline metabolism